Organism: Protaetiibacter intestinalis. Proteins placed by automatic annotation (unreviewed entries).

Member: glucose-1-phosphate adenylyltransferase (EC 2.7.7.27). Genes: glgC (D7I47_12765, A0A387BAU5)
  alpha-D-glucose 1-phosphate + ATP + H(+) = ADP-alpha-D-glucose + diphosphate [RHEA:12120]
Other members. Genes: glgB (D7I47_10395, A0A387BCL6)

Pathway: glycogen biosynthesis (glycan biosynthesis) in Protaetiibacter intestinalis.
